Organism: Cardamine hirsuta
Source: MapMan bin assignment (PLAZA 5.0)

Genes assigned to this bin (5):
CARHR072050 CARHR119060 CARHR254200 CARHR229870 CARHR101710

MapMan bin: Solute transport > carrier-mediated transport > BART superfamily > BASS family > 2-keto acid transporter (BAT)
Identifier: 24.2.5.1.1
Parent bin: Solute transport > carrier-mediated transport > BART superfamily > BASS family
